UMP biosynthesis via de novo pathway in Rubripirellula reticaptiva

Class: Pyrimidine metabolism. Proteins placed by automatic annotation (unreviewed entries).

Sub-pathway: (S)-dihydroorotate from bicarbonate
Step 1 of 3: carbamoyl-phosphate synthase (glutamine-hydrolyzing) (EC 6.3.5.5); glutaminase (EC 3.5.1.2). Genes: carA (Poly59_48120, A0A5C6EGN2)
  hydrogencarbonate + L-glutamine + 2 ATP + H2O = carbamoyl phosphate + L-glutamate + 2 ADP + phosphate + 2 H(+) [RHEA:18633]
  L-glutamine + H2O = L-glutamate + NH4(+) [RHEA:15889]
Step 1 of 3: carbamoyl-phosphate synthase (glutamine-hydrolyzing) (EC 6.3.5.5); carbamoyl-phosphate synthase (ammonia) (EC 6.3.4.16). Genes: carB (Poly59_41660, A0A5C6EQ85)
  hydrogencarbonate + L-glutamine + 2 ATP + H2O = carbamoyl phosphate + L-glutamate + 2 ADP + phosphate + 2 H(+) [RHEA:18633]
  hydrogencarbonate + NH4(+) + 2 ATP = carbamoyl phosphate + 2 ADP + phosphate + 2 H(+) [RHEA:18029]
Step 2 of 3: aspartate carbamoyltransferase (EC 2.1.3.2). Genes: pyrB_1 (Poly59_24350, A0A5C6F9F5)
  carbamoyl phosphate + L-aspartate = N-carbamoyl-L-aspartate + phosphate + H(+) [RHEA:20013]

Sub-pathway: UMP from orotate
Step 1 of 2: orotate phosphoribosyltransferase (EC 2.4.2.10). Genes: pyrE (Poly59_51900, A0A5C6EIL6)
  orotidine 5'-phosphate + diphosphate = orotate + 5-phospho-alpha-D-ribose 1-diphosphate [RHEA:10380]
Step 2 of 2: orotidine-5'-phosphate decarboxylase (EC 4.1.1.23). Genes: pyrF (Poly59_16400, A0A5C6F275)
  orotidine 5'-phosphate + H(+) = UMP + CO2 [RHEA:11596]

Not placed at a step:
Member. Genes: pyrD (Poly59_42690, A0A5C6ENH3)
  (S)-dihydroorotate + A = orotate + AH2 [RHEA:18073]
Other members. Genes: pyrDB_2 (Poly59_56650, A0A5C6ECG4), pyrDB_1 (Poly59_15520, A0A5C6F2B2), pyrB_2 (Poly59_26340, A0A5C6F6X4)
